Lysine metabolism in Vibrio natriegens NBRC 15636 = ATCC 14048 = DSM 759
Subsystem of Vibrio-natriegens-ATCC_14048-M9 (27410/27410-group-assigment-12), a genome-scale metabolic model of Vibrio natriegens NBRC 15636 = ATCC 14048 = DSM 759. It holds 8 reactions and 6 genes.
The model file names no subsystems; reactions are grouped by the subsystem or pathway that their identifiers have in BiGG, VMH, KEGG or MetaCyc, so a group may be only a fragment of its pathway.

reaction | equation | compartment | EC | gene rule | PMID
DLYSOXGAT: D Lysine2 oxoglutarate aminotransferase | 2-Oxoglutarate + D-Lysine ⇌ D-Glutamate + 6-Amino-2-oxohexanoate | cytosol | - | WP_024372863.1 | -
DLYSPYRAT: D Lysinepyruvate aminotransferase | Pyruvate + D-Lysine ⇌ D-Alanine + 6-Amino-2-oxohexanoate | cytosol | - | WP_024372863.1 | -
LYSMO: Lysine oxygenase | L-Lysine + O2 → CO2 + H+ + H2O + 5-Aminopentanamide | cytosol | 1.13.12.2 | - | -
APENTAMAH | H2O + 5-Aminopentanamide → 5-Aminopentanoate + Ammonia | cytosol | 3.5.1.30 | WP_014230963.1 | -
APTNAT: 5-aminopentanoate:2-oxoglutarate aminotransferase | 2-Oxoglutarate + 5-Aminopentanoate ⇌ L-Glutamate + 5-Oxopentanoate | cytosol | 2.6.1.48 | WP_020335347.1 | -
OXPTNDH: Glutarate-semialdehyde:NAD+ oxidoreductase | H2O + NAD+ + 5-Oxopentanoate → 2 H+ + NADH + Glutarate | cytosol | 1.2.1.20 | WP_014233736.1 or WP_020335229.1 | -
GLCOAS: Glutaryl-CoA synthetase | ATP + CoA + Glutarate → ADP + Phosphate + Glutaryl-CoA | cytosol | 6.2.1.6 | WP_014231153.1 | -
GLUTCOADHc: Glutaryl-CoA dehydrogenase (citosol) | FAD + H+ + Glutaryl-CoA → Crotonoyl-CoA + CO2 + FADH2 | cytosol | 1.3.99.7 | - | -

Genes: WP_014230963.1, WP_020335347.1, WP_024372863.1, WP_014231153.1, WP_014233736.1, WP_020335229.1